Amino sugar and nucleotide sugar metabolism - Schinkia acidoalkalinis CFF1
KEGG pathway sacl00520
Organism: Schinkia acidoalkalinis CFF1
The steps and any description are KEGG's general ones. This genome's genes are matched to them by orthology.
Only part of this genome's gene assignments is listed here.
Class: Metabolism > Glycan biosynthesis and metabolism

Reactions:
  alpha-D-Glucosamine 1-phosphate => N-Acetyl-alpha-D-glucosamine 1-phosphate. Acetyl-CoA + alpha-D-Glucosamine 1-phosphate <=> CoA + N-Acetyl-alpha-D-glucosamine 1-phosphate (R05332, EC 2.3.1.157). Catalysed by bifunctional UDP-N-acetylglucosamine pyrophosphorylase / glucosamine-1-phosphate N-acetyltransferase: glmU (ACNQFZ_11125).
  N-Acetyl-alpha-D-glucosamine 1-phosphate => UDP-N-acetyl-alpha-D-glucosamine. UTP + N-Acetyl-alpha-D-glucosamine 1-phosphate <=> Diphosphate + UDP-N-acetyl-alpha-D-glucosamine (R00416, EC 2.7.7.23). Catalysed by bifunctional UDP-N-acetylglucosamine pyrophosphorylase / glucosamine-1-phosphate N-acetyltransferase: glmU.
  UDP-glucose <=> UDP-alpha-D-galactose (R00291, EC 5.1.3.2). Catalysed by UDP-glucose 4-epimerase: galE (ACNQFZ_12990).
